Cell division > meiotic recombination > DNA strand exchange > RPA presynaptic filament assembly factor complex
Oryza sativa Japonica Group, MapMan bin assignment (MapMan store resource 541)

Identifier: 13.3.4.4
Parent bin: Cell division > meiotic recombination > DNA strand exchange
Child terms with annotated genes: Cell division > meiotic recombination > DNA strand exchange > RPA presynaptic filament assembly factor complex > component RPA1 (3); Cell division > meiotic recombination > DNA strand exchange > RPA presynaptic filament assembly factor complex > component RPA2 (3); Cell division > meiotic recombination > DNA strand exchange > RPA presynaptic filament assembly factor complex > component RPA3 (1)

Cell division > meiotic recombination > DNA strand exchange > RPA presynaptic filament assembly factor complex > component RPA1 (3):
- LOC4330902 (replication protein A 70 kDa DNA-binding subunit A-like)
- LOC4332052 (replication protein A 70 kDa DNA-binding subunit B-like)
- LOC4337594 (replication protein A 70 kDa DNA-binding subunit C-like)

Cell division > meiotic recombination > DNA strand exchange > RPA presynaptic filament assembly factor complex > component RPA2 (3):
LOC4331236, LOC9266781, LOC4330068

Cell division > meiotic recombination > DNA strand exchange > RPA presynaptic filament assembly factor complex > component RPA3 (1):
- LOC4327706 (replication protein A 14 kDa subunit-like)
